Organism: Peptacetobacter hominis. Proteins placed by automatic annotation (unreviewed entries).

Sub-pathway: cob(II)yrinate a,c-diamide from sirohydrochlorin (anaerobic route)
Step 6 of 10: cobalt-precorrin-5B (C(1))-methyltransferase (EC 2.1.1.195). Genes: cbiD (EXD82_09625, A0A544QT39)
  Co-precorrin-5B + S-adenosyl-L-methionine = Co-precorrin-6A + S-adenosyl-L-homocysteine [RHEA:26285]
Step 10 of 10: cobyrinate a,c-diamide synthase (glutamine-hydrolyzing) (EC 6.3.5.11). Genes: cbiA (EXD82_09600, A0A544QT41)
  cob(II)yrinate + 2 L-glutamine + 2 ATP + 2 H2O = cob(II)yrinate a,c diamide + 2 L-glutamate + 2 ADP + 2 phosphate + 2 H(+) [RHEA:26289]

Sub-pathway: adenosylcobalamin from cob(II)yrinate a,c-diamide
Step 5 of 7: adenosylcobinamide-phosphate guanylyltransferase (EC 2.7.7.62); adenosylcobinamide kinase (EC 2.7.1.156). Genes: cobU (EXD82_09580, A0A544QT37)
  adenosylcob(III)inamide phosphate + GTP + H(+) = adenosylcob(III)inamide-GDP + diphosphate [RHEA:22712]
  adenosylcob(III)inamide + ATP = adenosylcob(III)inamide phosphate + ADP + H(+) [RHEA:15769]
  adenosylcob(III)inamide + GTP = adenosylcob(III)inamide phosphate + GDP + H(+) [RHEA:15765]
Step 7 of 7: adenosylcobinamide-GDP ribazoletransferase (EC 2.7.8.26). Genes: cobS (EXD82_09585, A0A544QT45)
  alpha-ribazole 5'-phosphate + adenosylcob(III)inamide-GDP = adenosylcob(III)alamin 5'-phosphate + GMP + H(+) [RHEA:23560]
  alpha-ribazole + adenosylcob(III)inamide-GDP = adenosylcob(III)alamin + GMP + H(+) [RHEA:16049]

Not placed at a step:
Other members. Genes: EXD82_09630 (A0A544QT38), cobD (EXD82_09605, A0A544QT42), EXD82_09635 (A0A544QT44), cobK (EXD82_09655, A0A544QT46), EXD82_09640 (A0A544QT48), cobJ (EXD82_09650, A0A544QT53), cobQ (EXD82_09595, A0A544QT57), EXD82_09700 (A0A544QT62), EXD82_09620 (A0A544QT65)

Pathway: adenosylcobalamin biosynthesis (cofactor biosynthesis) in Peptacetobacter hominis.
